Oxidative phosphorylation - Jeotgalibaca dankookensis
KEGG pathway jda00190
Organism: Jeotgalibaca dankookensis (Prokaryotes > Bacteria > Bacilli > Jeotgalibaca)
Derived from the reference map by orthology, which does not show that the pathway is active here.
Class: Metabolism > Energy metabolism

Genes
  yjlD (BW727_101767): NADH dehydrogenase-like protein YjlD [K03885; EC 1.6.5.9]
  atpA (BW727_101098): ATP synthase subunit alpha [K02111; EC 7.1.2.2, 7.2.2.1]
  atpD_1 (BW727_101096): ATP synthase subunit beta [K02112; EC 7.1.2.2, 7.2.2.1]
  atpG (BW727_101097): ATP synthase gamma chain [K02115]
  atpD_2 (BW727_101099): ATP synthase subunit delta [K02113]
  atpC (BW727_101095): ATP synthase epsilon chain [K02114]
  atpB (BW727_101102): ATP synthase subunit a [K02108]
  atpF (BW727_101100): ATP synthase subunit b [K02109]
  atpE_2 (BW727_101101): ATP synthase subunit c [K02110]
  ntpA (BW727_100540): V-type sodium ATPase catalytic subunit A [K02117; EC 7.1.2.2, 7.2.2.1]
  ntpB (BW727_100541): V-type sodium ATPase subunit B [K02118]
  ntpC (BW727_100538): V-type sodium ATPase subunit C [K02119]
  ntpD (BW727_100542): V-type sodium ATPase subunit D [K02120]
  atpE_1 (BW727_100537): V-type proton ATPase subunit E [K02121]
  ntpG (BW727_100539): V-type sodium ATPase subunit G [K02122]
  BW727_100534: hypothetical protein [K02107]
  BW727_100535: hypothetical protein [K02123]
  ntpK (BW727_100536): V-type sodium ATPase subunit K [K02124]
  ppaC (BW727_100715): Manganese-dependent inorganic pyrophosphatase [K15986; EC 3.6.1.1]
  ppk (BW727_101296): Polyphosphate kinase [K00937; EC 2.7.4.1]

Modules complete in this genome
  F-type ATPase, prokaryotes and chloroplasts (M00157)
  V/A-type ATPase, prokaryotes (M00159)
